Vesicle trafficking > exocytic trafficking > exocytosis regulation > regulatory protein (NERD1)
Magnolia biondii, MapMan bin assignment (PLAZA 5.0)

Identifier: 22.5.2.3
Parent bin: Vesicle trafficking > exocytic trafficking > exocytosis regulation

Genes assigned to this bin (1):
- MBI01_g27921_MAGBIO
